Phosphate and sulfur in Bradyrhizobium erythrophlei GAS242
Subsystem of EMBL GEMs Bradyrhizobium erythrophlei GAS242, a genome-scale metabolic model of Bradyrhizobium erythrophlei GAS242. It holds 8 reactions and 2 genes.
The model file names no subsystems; reactions are grouped by the subsystem or pathway that their identifiers have in BiGG, VMH, KEGG or MetaCyc, so a group may be only a fragment of its pathway.

reaction | equation | compartment | EC | gene rule | PMID
FMN dependent monooxygenase  ethanesulfonate | O2 + Ethanesulfonate + Flavin mononucleotide reduced → Acetaldehyde + FMN + H+ + H2O + Sulfite | cytosol | - | WP_079567303.1 | -
Sulfite reductase  NADPH2 | 4 H+ + 3 NADPH + Sulfite → 3 H2O + Hydrogen sulfide + 3 NADP+ | cytosol | 1.8.1.2 | WP_079569563.1 | -
FmnRD dependent monooxygenase  methanesulfonate | Methanesulfonate + O2 + Flavin mononucleotide reduced → Formaldehyde + FMN + H+ + H2O + Sulfite | cytosol | - | WP_079567303.1 | -
FMN dependent monooxygenase  butanesulfonate | O2 + Butanesulfonate + Flavin mononucleotide reduced → Butanal + FMN + H+ + H2O + Sulfite | cytosol | - | WP_079567303.1 | -
FMN dependent monooxygenase  hexanesulfonate | O2 + Flavin mononucleotide reduced + Hexanesulfonate → FMN + H+ + H2O + Sulfite + Hexanal | cytosol | - | WP_079567303.1 | -
FMN dependent monooxygenase  taurine | O2 + Taurine + Flavin mononucleotide reduced → FMN + H+ + H2O + Sulfite + Aminoacetaldehyde | cytosol | - | WP_079567303.1 | -
FMN dependent monooxygenase  sulfoacetate | O2 + Flavin mononucleotide reduced + Sulfoacetate → FMN + Glyoxylate + H+ + H2O + Sulfite | cytosol | - | WP_079567303.1 | -
FMN dependent monooxygenase  isethionate | O2 + Flavin mononucleotide reduced + Isethionate → FMN + Glycolaldehyde + H+ + H2O + Sulfite | cytosol | - | WP_079567303.1 | -